Glyoxylate and dicarboxylate metabolism in Ruminococcus torques L2 14
Subsystem of AGORA2 Ruminococcus torques L2 14, a genome-scale metabolic model of Ruminococcus torques L2 14, version 2.01. It holds 5 reactions and 11 genes.

1. lacaldehyde reductase (S-propane-1,2-diol forming) (LCARS), EC 1.1.1.77
   H+ + (S)-lactaldehyde + NADH ⇌ (S)-propane-1,2-diol + NAD+  (cytosol)
   Genes: 657313.3.peg.469

2. Phosphoglycolate Phosphatase (PGLYCP), EC 3.1.3.18
   2-phosphonatoglycolate(3-) + H2O → glycolate + phosphate  (cytosol)
   Genes: 657313.3.peg.1182 or 657313.3.peg.1505 or 657313.3.peg.1578

3. L(+)-tartrate dehydratase (TARTD), EC 4.2.1.32
   L-tartrate → H2O + Oxaloacetate  (cytosol)
   Genes: (657313.3.peg.2242 and 657313.3.peg.2243) or (657313.3.peg.859 and 657313.3.peg.860)

4. tartronate semialdehyde reductase irreversible (TRSAR)
   2-Hydroxy-3-oxopropanoate + H+ + NADH → D-glycerate + NAD+  (cytosol)
   Genes: 657313.3.peg.2579 or 657313.3.peg.310 or 657313.3.peg.316

5. tartronate semialdehyde reductase, NADP (TRSARry), EC 1.1.1.60
   2-Hydroxy-3-oxopropanoate + H+ + NADPH ⇌ D-glycerate + NADP+  (cytosol)
   Genes: 657313.3.peg.2579 or 657313.3.peg.310 or 657313.3.peg.316

Genes: 657313.3.peg.469, 657313.3.peg.1182, 657313.3.peg.1505, 657313.3.peg.1578, 657313.3.peg.2242, 657313.3.peg.2243, 657313.3.peg.859, 657313.3.peg.860, 657313.3.peg.2579, 657313.3.peg.310, 657313.3.peg.316